Organism: Homo sapiens
Evidence: text mining, prediction, high-throughput screens or automatic expansion of pathway diagrams; not curated as such by hand

Text-mined or predicted regulation:
Transcription factors without a cited paper, each regulates transcription of [this gene product]: CTCF, E2F1, EGR1, MITF, SOX2, STAT1, TFAP2C [PAZAR, DoRothEA confidence D]

Target: NDST4
Identifier: Q9H3R1
Protein name: N-heparan sulfate sulfotransferase 4